L-tryptophan biosynthesis in Xylaria multiplex

Class: Amino-acid biosynthesis. Proteins placed by automatic annotation (unreviewed entries).

Sub-pathway: L-tryptophan from chorismate
Step 4 of 5: indole-3-glycerol-phosphate synthase (EC 4.1.1.48); phosphoribosylanthranilate isomerase (EC 5.3.1.24); anthranilate synthase (EC 4.1.3.27). Genes: GQX73_g6942 (A0A7C8MS57)
  1-(2-carboxyphenylamino)-1-deoxy-D-ribulose 5-phosphate + H(+) = (1S,2R)-1-C-(indol-3-yl)glycerol 3-phosphate + CO2 + H2O [RHEA:23476]
  N-(5-phospho-beta-D-ribosyl)anthranilate = 1-(2-carboxyphenylamino)-1-deoxy-D-ribulose 5-phosphate [RHEA:21540]
  chorismate + L-glutamine = anthranilate + pyruvate + L-glutamate + H(+) [RHEA:21732]
Step 5 of 5: tryptophan synthase (EC 4.2.1.20). Genes: GQX73_g7537 (A0A7C8MR81)
  (1S,2R)-1-C-(indol-3-yl)glycerol 3-phosphate + L-serine = D-glyceraldehyde 3-phosphate + L-tryptophan + H2O [RHEA:10532]

Not placed at a step:
Other members. Genes: GQX73_g2111 (A0A7C8IXD2)
